Photosystem I in Bacillus anthracis Ames

Genome GCF_000007845.1 (Bacilli); 1 of 17 orthologous groups present.

- Ycf37, Photosystem I assembly protein Ycf37, contains TPR repeats (COG5714): BA_RS08300 (WP_000757217.1, 567 aa)
Not found in this genome: PsaA (COG5701), PsaB (COG5702), PsaC (COG5703), PsaD (COG5704), PsaE (COG5705), PsaF (COG5706), PsaI (COG5707), PsaJ (COG5708), PsaK (COG5709), PsaL (COG5710), PsaM (COG5711), Ycf4 (COG5712), Ycf3 (COG5713), Ycf33 (COG5715), LHCA5 (COG5743), PsaX (COG5745)
